Organism: Bacillus thuringiensis serovar kurstaki HD73, genome GCF_000338755.1 (Bacilli); 16 of 20 orthologous groups of one pathway present.

- PurF, Glutamine phosphoribosylpyrophosphate amidotransferase (COG0034; EC 2.4.2.14): HD73_RS01975 (WP_000879025.1, 471 aa)
- PurD, Phosphoribosylamine-glycine ligase (COG0151; EC 6.3.4.13): HD73_RS01995 (WP_001101976.1, 423 aa)
- PurN, Folate-dependent phosphoribosylglycinamide formyltransferase (COG0299; EC 2.1.2.2): HD73_RS01985 (WP_000088589.1, 195 aa)
- PurL1, Phosphoribosylformylglycinamidine (FGAM) synthase, synthetase domain (COG0046; EC 6.3.5.3): HD73_RS01970 (WP_000055562.1, 739 aa)
- PurL2, Phosphoribosylformylglycinamidine (FGAM) synthase, glutamine amidotransferase domain (COG0047; EC 6.3.5.3): HD73_RS01965 (WP_000666789.1, 227 aa)
- PurS, Phosphoribosylformylglycinamidine (FGAM) synthase, PurS subunit (COG1828; EC 6.3.5.3): HD73_RS01960 (WP_000278823.1, 84 aa)
- PurM, Phosphoribosylaminoimidazole (AIR) synthetase (COG0150; EC 6.3.3.1): HD73_RS01980 (WP_001262439.1, 346 aa)
- PurK, Phosphoribosylaminoimidazole carboxylase (NCAIR synthetase) (COG0026; EC 6.3.4.18): HD73_RS01945 (WP_000196770.1, 383 aa)
- PurE, Phosphoribosylcarboxyaminoimidazole (NCAIR) mutase (COG0041; EC 5.4.99.18): HD73_RS01940 (WP_000839364.1, 161 aa)
- PurC, Phosphoribosylaminoimidazole-succinocarboxamide (SAICAR) synthase (COG0152; EC 6.3.2.6): HD73_RS01955 (WP_001170544.1, 239 aa)
- PurB, Adenylosuccinate lyase (COG0015; EC 4.3.2.2): HD73_RS01950 (WP_000625682.1, 435 aa)
- PurH, Phosphoribosylaminoimidazolecarboxamide formyltransferase (AICAR transformylase) (COG0138; EC 2.1.2.3): HD73_RS01990 (WP_000745434.1, 511 aa)
- PurA, Adenylosuccinate synthase (COG0104; EC 6.3.4.4): HD73_RS29325 (WP_000100238.1, 429 aa)
- GuaB, IMP dehydrogenase/GMP reductase (COG0516; EC 1.1.1.205): HD73_RS00065 (WP_000264088.1, 487 aa), HD73_RS29240 (WP_000432447.1, 327 aa)
- GuaA1, GMP synthase, glutamine amidotransferase domain (COG0518; EC 6.3.5.2): HD73_RS01470 (WP_162841983.1, 513 aa)
- GuaA2, GMP synthase, PP-ATPase domain/subunit (COG0519; EC 6.3.5.2): HD73_RS01470 (WP_162841983.1, 513 aa)
Not found in this genome: PurT (COG0027), PurU (COG0788), PurP (COG1759), PurO (COG3363)

Pathway or system: Purine biosynthesis.
